Isopentenyl diphosphate biosynthesis via mevalonate pathway in Sapayoa aenigma

Class: Isoprenoid biosynthesis. Proteins placed by automatic annotation (unreviewed entries).

Sub-pathway: isopentenyl diphosphate from (R)-mevalonate
Step 1 of 3: mevalonate kinase (EC 2.7.1.36). Genes: Mvk (SAPAEN_R11861, A0A7K7SLQ9)
  (R)-mevalonate + ATP = (R)-5-phosphomevalonate + ADP + H(+) [RHEA:17065]

Not placed at a step:
Other members. Genes: Pmvk (SAPAEN_R09134, A0A7K7T098)
